Bipolaris_sorokiniana_carvefungi (JorgeAEP/JorgeEspejel_MasterThesis): Glutathione metabolism
Organism: Bipolaris sorokiniana
6 reactions and 6 genes.
The model file names no subsystems; reactions are grouped by the subsystem or pathway that their identifiers have in BiGG, VMH, KEGG or MetaCyc, so a group may be only a fragment of its pathway.

1. Isocitrate:NADP+ oxidoreductase (decarboxylating) (1.1.1.42) (UF00251_M)
   isocitric acid + NADP(3-) => 2-oxoglutarate + carbon dioxide + NADPH(4-)  (mitochondrion)
   Genes: XP_007695249.1

2. glutathione:NADP+ oxidoreductase (1.8.1.7) (UF00812_C)
   oxidized glutathione + H+ + NADPH(4-) => 2 reduced glutathione + NADP(3-)  (cytosol)
   Genes: XP_007704255.1

3. 5-oxo-L-proline amidohydrolase (ATP-hydrolysing) (3.5.2.9) (UF01787_C)
   5-oxo-L-prolinate + ATP(4-) + 2 water => ADP(3-) + L-glutamate + H+ + hydrogenphosphate  (cytosol)
   Genes: XP_007700425.1

4. L-glutamate:L-cysteine gamma-ligase (ADP-forming) (6.3.2.2) (UF02364_C)
   ATP(4-) + L-cysteine zwitterion + L-glutamate => ADP(3-) + L-gamma-glutamyl-L-cysteinate(1-) + H+ + hydrogenphosphate  (cytosol)
   Genes: XP_007705434.1

5. gamma-L-glutamyl-L-cysteine gamma-glutamyl cyclotransferase (5-oxoproline-forming) (4.3.2.9) (UF02141_C)
   L-gamma-glutamyl-L-cysteinate(1-) => 5-oxo-L-prolinate + L-cysteine zwitterion  (cytosol)
   Genes: XP_007699076.1

6. gamma-L-glutamyl-L-cysteine:glycine ligase (ADP-forming) (6.3.2.3) (UF02365_C)
   ATP(4-) + L-gamma-glutamyl-L-cysteinate(1-) + glycine zwitterion => ADP(3-) + reduced glutathione + hydrogenphosphate  (cytosol)
   Genes: XP_007696431.1

Genes: XP_007695249.1, XP_007700425.1, XP_007699076.1, XP_007705434.1, XP_007696431.1, XP_007704255.1